L-isoleucine biosynthesis in Pantoea latae

Class: Amino-acid biosynthesis. Proteins placed by automatic annotation (unreviewed entries).

Sub-pathway: 2-oxobutanoate from L-threonine
Step 1 of 1: threonine ammonia-lyase (EC 4.3.1.19). Genes: ilvA (B2J69_04390, A0A1V9DP66)
  L-threonine = 2-oxobutanoate + NH4(+) [RHEA:22108]

Sub-pathway: L-isoleucine from 2-oxobutanoate
Step 1 of 4: acetolactate synthase (EC 2.2.1.6). Genes: B2J69_09405 (A0A1V9DKH1), B2J69_09400 (A0A1V9DKR1), B2J69_04410 (A0A1V9DNV0)
  2 pyruvate + H(+) = (2S)-2-acetolactate + CO2 [RHEA:25249]
Step 2 of 4: ketol-acid reductoisomerase (NADP(+)) (EC 1.1.1.86); ketol-acid reductoisomerase [NAD(P)(+)] (EC 1.1.1.383). Genes: ilvC (B2J69_04380, A0A1V9DNT7)
  (2R)-2,3-dihydroxy-3-methylbutanoate + NADP(+) = (2S)-2-acetolactate + NADPH + H(+) [RHEA:22068]
  (2R,3R)-2,3-dihydroxy-3-methylpentanoate + NADP(+) = (S)-2-ethyl-2-hydroxy-3-oxobutanoate + NADPH + H(+) [RHEA:13493]
Step 3 of 4: dihydroxy-acid dehydratase (EC 4.2.1.9). Genes: ilvD (B2J69_04395, A0A1V9DNV8)
  (2R,3R)-2,3-dihydroxy-3-methylpentanoate = (S)-3-methyl-2-oxopentanoate + H2O [RHEA:27694]
  (2R)-2,3-dihydroxy-3-methylbutanoate = 3-methyl-2-oxobutanoate + H2O [RHEA:24809]
Step 4 of 4: branched-chain-amino-acid transaminase (EC 2.6.1.42). Genes: ilvE (B2J69_04400, A0A1V9DNV6)
  L-valine + 2-oxoglutarate = 3-methyl-2-oxobutanoate + L-glutamate [RHEA:24813]
  L-isoleucine + 2-oxoglutarate = (S)-3-methyl-2-oxopentanoate + L-glutamate [RHEA:24801]
  L-leucine + 2-oxoglutarate = 4-methyl-2-oxopentanoate + L-glutamate [RHEA:18321]
